A KEGG organism pathway
Organism: Salinivibrio kushneri (Prokaryotes > Bacteria > other Gammaproteobacteria > Salinivibrio)
Genes are placed on KEGG's reference pathway by orthology. The organism may not use every step.

[Genes]
htpG (FCN78_04590): molecular chaperone HtpG [K04079]
FCN78_01960: tRNA-Met [K14230]
FCN78_03920: tRNA-Met [K14230]
FCN78_08075: tRNA-Met [K14230]
FCN78_08085: tRNA-Met [K14230]
FCN78_08095: tRNA-Met [K14230]
FCN78_08170: tRNA-Met [K14230]
FCN78_10720: tRNA-Met [K14230]
FCN78_12980: tRNA-Met [K14230]
dnaK (FCN78_10360): molecular chaperone DnaK [K04043]
groL (FCN78_11990): chaperonin GroEL [K04077; EC 5.6.1.7]

Name of this pathway: Integrated stress response (ISR) signaling pathway - Salinivibrio kushneri
KEGG pathway sks04156
Class: Cellular Processes > Cell growth and death
